Transition from vegetative to reproductive shoot apical meristem

Organism: Daucus carota
Source: Plant Reactome R-DCA-8934257; GO: inflorescence development (GO:0010229)

Inferred computationally, by protein orthology, from the curated rice pathway; names of forms and residue numbers follow that pathway's proteins.

Parent pathway: Inflorescence development

Steps (the source gives no order):

(1) Phosphorylation of FD1
FD1:CIPK3 → Phosphorylated FD1:CIPK3
Takes place in: nucleoplasm
Enzyme or catalyst: LOC108223093, protein serine/threonine kinase activity (EC 2.7.11.-)
Where:
  FD1:CIPK3 = complex of LOC108223093, Ghost homologue of FD1
  Phosphorylated FD1:CIPK3 = complex of LOC108223093, Ghost homologue of Phosphorylated FD1 at S192

(2) Translocation of Hd3a:14-3-3 tetramer
Hd3a:GF14C heterotetramer [cytosol] → Hd3a:14-3-3 tetramer [nucleoplasm]
Where:
  Hd3a:GF14C heterotetramer = complex of 2 LOC108196513, 2 Ghost homologue of Hd3a
  Hd3a:14-3-3 tetramer = complex of 2 Ghost homologue of Hd3a, 2 LOC108196513

(3) Translocation of RFT1:14-3-3 tetramer
RFT1:14-3-3 tetramer [cytosol] → RFT1:14-3-3 tetramer [nucleoplasm]
Where:
  RFT1:14-3-3 tetramer = complex of 2 LOC108196513, 2 Ghost homologue of RFT1

Genes (2): LOC108196513, LOC108223093